Tricarboxylic acid cycle in Leucobacter insecticola

Class: Carbohydrate metabolism. Proteins placed by automatic annotation (unreviewed entries).

Sub-pathway: isocitrate from oxaloacetate
Step 1 of 2: citrate synthase (unknown stereospecificity) (EC 2.3.3.16); citrate (Si)-synthase (EC 2.3.3.1). Genes: G7067_11440 (A0A6G8FKI1), G7067_11365 (A0A6G8FKI2)
  oxaloacetate + acetyl-CoA + H2O = citrate + CoA + H(+) [RHEA:16845]
Step 2 of 2: aconitate hydratase (EC 4.2.1.3). Genes: acnA (G7067_09315, A0A6G8FJN0)
  citrate = D-threo-isocitrate [RHEA:10336]

Sub-pathway: succinyl-CoA from 2-oxoglutarate (dehydrogenase route)
Step 1 of 1: dihydrolipoyllysine-residue succinyltransferase (EC 2.3.1.61); oxoglutarate dehydrogenase (succinyl-transferring) (EC 1.2.4.2). Genes: G7067_06500 (A0A6G8FI75)
  N(6)-[(R)-dihydrolipoyl]-L-lysyl-[protein] + succinyl-CoA = N(6)-[(R)-S(8)-succinyldihydrolipoyl]-L-lysyl-[protein] + CoA [RHEA:15213]
  N(6)-[(R)-lipoyl]-L-lysyl-[protein] + 2-oxoglutarate + H(+) = N(6)-[(R)-S(8)-succinyldihydrolipoyl]-L-lysyl-[protein] + CO2 [RHEA:12188]

Sub-pathway: succinate from succinyl-CoA (ligase route)
Step 1 of 1: succinate--CoA ligase (ADP-forming) (EC 6.2.1.5); succinate--CoA ligase (GDP-forming) (EC 6.2.1.4). Genes: sucD (G7067_06390, A0A6G8FIE3), sucC (G7067_06385, A0A6G8FIK5)
  succinate + ATP + CoA = succinyl-CoA + ADP + phosphate [RHEA:17661]
  GTP + succinate + CoA = succinyl-CoA + GDP + phosphate [RHEA:22120]

Sub-pathway: fumarate from succinate (eukaryal route)
Step 1 of 1: succinate dehydrogenase (EC 1.3.5.1). Genes: G7067_04005 (A0A6G8FHC9)
  a quinone + succinate = fumarate + a quinol [RHEA:40523]

Sub-pathway: (S)-malate from fumarate
Step 1 of 1: fumarate hydratase (EC 4.2.1.2). Genes: fumC (G7067_13480, A0A6G8FLG8)
  (S)-malate = fumarate + H2O [RHEA:12460]
